Organism: Parapedobacter koreensis. Proteins placed by automatic annotation (unreviewed entries).

Member: apolipoprotein N-acyltransferase (EC 2.3.1.269). Genes: lnt (SAMN05421740_103414, A0A1H7M8Z4)
  N-terminal S-1,2-diacyl-sn-glyceryl-L-cysteinyl-[lipoprotein] + a glycerophospholipid = N-acyl-S-1,2-diacyl-sn-glyceryl-L-cysteinyl-[lipoprotein] + a 2-acyl-sn-glycero-3-phospholipid + H(+) [RHEA:48228]

Pathway: lipoprotein biosynthesis (N-acyl transfer) (protein modification) in Parapedobacter koreensis.
